A KEGG organism pathway
Organism: Bubalus bubalis (water buffalo) (Eukaryotes > Animals > Mammals > Artiodactyla)
Projected from a reference pathway through KEGG orthologs, so not all of it need apply to this organism.

## Interactions and regulation (reference wiring, genes placed by orthology)
Key: -> activation, -| inhibition, => induced expression, =| repressed expression, --- binding, -+- dissociation, ..> indirect effect, -/- lost interaction, ... state change.
TLR2 -> MYD88
MYD88 -> IRAK4/IRAK1
IRAK4/IRAK1 -> TAB1/TAB2
NFKB1/RELA -+- NFKBIB/NFKBIA/NFKBIE
NFKB1/RELA => TNF; IL6
FAS -> FADD
FADD -> CASP8
CASP8 -> CASP3; BID
BID -> BAX/BAK1
BAX/BAK1 -> 102391189 [CYC]/112581627 [CYC] (indirect effect)
102391189 [CYC]/112581627 [CYC] -> APAF1
APAF1 -> CASP9
CASP9 -> CASP3
EIF2AK2 -> FADD
RIGI -> MAVS
MAVS -> the complex of TRAF6 + MAP3K7 + TAB1/TAB2; TRAF3
the complex of TRAF6 + MAP3K7 + TAB1/TAB2 -> CHUK/IKBKB/IKBKG (phosphorylation)
CHUK/IKBKB/IKBKG phosphorylates NFKBIB/NFKBIA/NFKBIE
TRAF3 -> the complex of TBK1 + IKBKE
the complex of TBK1 + IKBKE -> IRF3 (phosphorylation)
IRF3 => 102393701 [IFNA] group (102393701 [IFNA], 102393818 [IFNA], 102402789 [IFNA], 102414434 [IFNA], 102415114 [IFNA], 102416204 [IFNA], 112577736 [IFNA], 112583541 [IFNA], 112583544 [IFNA], 112583545 [IFNA], 112583546 [IFNA], 112583548 [IFNA], 112583867 [IFNA], 112583876 [IFNA], 112583880 [IFNA]); 102402056 [IFNB] group (102402056 [IFNB], 102402367 [IFNB], 102402697 [IFNB], 102408434 [IFNB], 112583883 [IFNB], 112583884 [IFNB], 112583885 [IFNB], 112583886 [IFNB], 123332785 [IFNB], 123465588 [IFNB], 123465589 [IFNB])
102393818 [IFNA] group (102393701 [IFNA], 102393818 [IFNA], 102402789 [IFNA], 102414434 [IFNA], 102415114 [IFNA], 102416204 [IFNA], 112577736 [IFNA], 112583541 [IFNA], 112583544 [IFNA], 112583545 [IFNA], 112583546 [IFNA], 112583548 [IFNA], 112583867 [IFNA], 112583876 [IFNA], 112583880 [IFNA], 102402056 [IFNB], 102402367 [IFNB], 102402697 [IFNB], 102408434 [IFNB], 112583883 [IFNB], 112583884 [IFNB], 112583885 [IFNB], 112583886 [IFNB], 123332785 [IFNB], 123465588 [IFNB], 123465589 [IFNB]) -> IFNAR1/IFNAR2
IFNAR1/IFNAR2 -> JAK1; TYK2
JAK1 -> the complex of STAT1 + STAT2 + IRF9
the complex of STAT1 + STAT2 + IRF9 => EIF2AK2; 102407094 [OAS]/102408391 [OAS]; CXCL10; ISG15
TYK2 -> the complex of STAT1 + STAT2 + IRF9
the complex of TAP1/TAP2 + TAPBP --- the complex of PDIA3 + CALR/102398705 [CALR]/102399346 [CALR]
the complex of PDIA3 + CALR/102398705 [CALR]/102399346 [CALR] --- 102390435 [MHC1] group (102390435 [MHC1], 102392615 [MHC1], 102393680 [MHC1], 102394332 [MHC1], 102394968 [MHC1], 102398125 [MHC1], 102402481 [MHC1], 102406719 [MHC1], 102410916 [MHC1], 102412126 [MHC1], 102412769 [MHC1], 102413969 [MHC1])
102390435 [MHC1] group --- 112587745 [B2M]/112587746 [B2M]
the complex of SIN3A + SAP30L/SAP30 + CIRSR + NCOR2 + HDAC2/HDAC1 -| RBPJ/RBPJL
RBPJ/RBPJL => CR2; HES1; FCER2; RUNX3; MYC
USP7 -> TP53
TP53 => CDKN1A; GADD45A/GADD45B/GADD45G; BAX; BAK1; DDB2; POLK
TRAF3/TRAF5 -> PIK3CA group (PIK3CA, PIK3CB, PIK3CD, PIK3R2, PIK3R1, 102395384 [PIK3R1_2_3]); MAP3K14 (indirect effect)
MAP3K14 -> CHUK (phosphorylation)
CHUK -> RELB/NFKB2 (phosphorylation)
RELB/NFKB2 => FCER2; ENTPD3/ENTPD8/ENTPD1; CD40; CD44; ITGAL; CD58; ICAM1; VIM; TNFAIP3; BCL2
PIK3CA group -> Phosphatidylinositol-3,4,5-trisphosphate
Phosphatidylinositol-3,4,5-trisphosphate -> AKT3/AKT1/AKT2
NFKB1/RELA => FCER2; ENTPD3/ENTPD8/ENTPD1; CD40; CD44; ITGAL; CD58; ICAM1; VIM; TNFAIP3; BCL2
MDM2 -| TP53 (ubiquitination)
TRADD -> MAP3K14 (indirect effect)
TRADD -> the complex of TRAF6 + TAB1/TAB2 + MAP3K7; the complex of TRAF2 + RIPK1
the complex of TRAF2 + RIPK1 -> MAP2K3/MAP2K6
MAP2K3/MAP2K6 -> MAPK14/MAPK13/MAPK12 (phosphorylation)
MAPK14/MAPK13/MAPK12 -> JUN (phosphorylation)
JUN => FCER2; ENTPD3/ENTPD8/ENTPD1; CD40; CD44; ITGAL; CD58; ICAM1; VIM; TNFAIP3; BCL2
MAP3K7 -> CHUK/IKBKB/IKBKG; MAP2K4/MAP2K7 (phosphorylation)
MAP2K4/MAP2K7 -> MAPK8/MAPK10/MAPK9 (phosphorylation)
MAPK8/MAPK10/MAPK9 -> JUN (phosphorylation)
NEDD4 -| LYN; SYK (ubiquitination)
SYK -> PIK3CA group
PIK3CA group -> RAC1
LYN -> PIK3CA group
JAK3 -> the complex of STAT1 + STAT3
SKP2 -| CDKN1B (ubiquitination)
CDKN1B -| the complex of CDK4/CDK6 + CCND1/CCND2/CCND3; the complex of CDK2 + CCNA2 group (CCNA2, CCNA1, CCNE1, CCNE2)
the complex of CDK2 + CCNA2 group phosphorylates RB1
RB1 -+- E2F1/E2F2/E2F3
the complex of CDK4/CDK6 + CCND1/CCND2/CCND3 phosphorylates RB1
CDKN1A -| the complex of CDK4/CDK6 + CCND1/CCND2/CCND3; the complex of CDK2 + CCNA2 group
SKP2 -> RB1 (ubiquitination)
112582609 [IGH]/112582664 [IGH] -> LYN; SYK
SYK -> the complex of BTK + BLNK
SYK -> SYK (indirect effect)
the complex of BTK + BLNK -> PLCG2
PLCG2 -> D-myo-Inositol 1,4,5-trisphosphate
LYN -> the complex of BTK + BLNK
LYN -> LYN (indirect effect)

## Genes
PIK3CA (102400519): phosphatidylinositol 4,5-bisphosphate 3-kinase catalytic subunit alpha isoform [K00922; EC 2.7.1.153]
PIK3CB (102404165): phosphatidylinositol 4,5-bisphosphate 3-kinase catalytic subunit beta isoform isoform X1 [K00922; EC 2.7.1.153]
PIK3CD (102404610): phosphatidylinositol 4,5-bisphosphate 3-kinase catalytic subunit delta isoform isoform X1 [K00922; EC 2.7.1.153]
ENTPD3 (102391349): apyrase [K01510; EC 3.6.1.5]
ENTPD8 (102408673): apyrase [K01510; EC 3.6.1.5]
ENTPD1 (102415301): apyrase [K01510; EC 3.6.1.5]
APAF1 (102396152): apoptotic protease-activating factor 1 isoform X3 [K02084]
CDK4 (102412787): cyclin-dependent kinase 4 [K02089; EC 2.7.11.22]
CDK6 (102407325): cyclin-dependent kinase 6 isoform X2 [K02091; EC 2.7.11.22]
BAX (102400076): apoptosis regulator BAX isoform X1 [K02159]
BCL2 (102402077): apoptosis regulator Bcl-2 isoform X3 [K02161]
CASP3 (102415768): caspase-3 [K02187; EC 3.4.22.56]
CDK2 (102398457): cyclin-dependent kinase 2 isoform X1 [K02206; EC 2.7.11.22]
FADD (102397985): FAS-associated death domain protein [K02373]
NFKB1 (102403930): nuclear factor NF-kappa-B p105 subunit isoform X2 [K02580]
NFKBIB (102407178): NF-kappa-B inhibitor beta [K02581]
102395384: phosphoinositide-3-kinase regulatory subunit alpha/beta/delta [K02649]
PIK3R2 (102404517): phosphatidylinositol 3-kinase regulatory subunit beta isoform X1 [K02649]
PIK3R1 (102415109): phosphatidylinositol 3-kinase regulatory subunit alpha isoform X1 [K02649]
RIPK1 (102399138): receptor-interacting serine/threonine-protein kinase 1 [K02861; EC 2.7.11.1]
PSMD2 (102406698): 26S proteasome non-ATPase regulatory subunit 2 [K03028]
PSMD4 (102390745): 26S proteasome non-ATPase regulatory subunit 4 isoform X2 [K03029]
PSMD14 (102396548): 26S proteasome non-ATPase regulatory subunit 14 isoform X2 [K03030]
PSMD8 (102415305): 26S proteasome non-ATPase regulatory subunit 8 isoform X1 [K03031]
PSMD1 (102397267): 26S proteasome non-ATPase regulatory subunit 1 isoform X1 [K03032]
PSMD3 (102405679): 26S proteasome non-ATPase regulatory subunit 3 [K03033]
PSMD12 (102396817): 26S proteasome non-ATPase regulatory subunit 12 [K03035]
PSMD11 (102400000): 26S proteasome non-ATPase regulatory subunit 11 [K03036]
PSMD6 (102411122): 26S proteasome non-ATPase regulatory subunit 6 isoform X1 [K03037]
PSMD7 (102390594): 26S proteasome non-ATPase regulatory subunit 7 [K03038]
123465688: 26S proteasome regulatory subunit N8 [K03038]
PSMD13 (102404364): 26S proteasome non-ATPase regulatory subunit 13 isoform X3 [K03039]
PSMC2 (102391163): 26S proteasome regulatory subunit 7 [K03061]
PSMC1 (102396902): 26S proteasome regulatory subunit 4 [K03062]
PSMC6 (102400517): 26S proteasome regulatory subunit 10B [K03064]
PSMC3 (102400430): 26S proteasome regulatory subunit 6A isoform X1 [K03065]
PSMC5 (102407673): 26S proteasome regulatory subunit 8 isoform X1 [K03066]
TNF (102392112): tumor necrosis factor isoform X1 [K03156]
CD40 (102395805): tumor necrosis factor receptor superfamily member 5 isoform X2 [K03160]
TRADD (102416185): tumor necrosis factor receptor type 1-associated DEATH domain protein [K03171]
TRAF2 (102395129): TNF receptor-associated factor 2 isoform X2 [K03173; EC 2.3.2.27]
TRAF3 (102402262): TNF receptor-associated factor 3 isoform X2 [K03174]
TRAF6 (102399580): TNF receptor-associated factor 6 [K03175; EC 2.3.2.27]
POLK (102395618): DNA polymerase kappa isoform X3 [K03511; EC 2.7.7.7]
SKP2 (102395935): S-phase kinase-associated protein 2 isoform X2 [K03875]
CR2 (102389290): complement receptor type 2 isoform X5 [K04012]
MYC (102402664): myc proto-oncogene protein isoform X1 [K04377]
FAS (102408756): tumor necrosis factor receptor superfamily member 6 [K04390]
RAC1 (102392559): ras-related C3 botulinum toxin substrate 1 isoform X1 [K04392]
CASP8 (102412929): caspase-8 [K04398; EC 3.4.22.61]
CASP9 (102412012): caspase-9 [K04399; EC 3.4.22.62]
GADD45A (102401934): growth arrest and DNA damage-inducible protein GADD45 alpha [K04402]
GADD45B (102410115): growth arrest and DNA damage-inducible protein GADD45 beta [K04402]
GADD45G (102410587): growth arrest and DNA damage-inducible protein GADD45 gamma [K04402]
TAB1 (102395598): TGF-beta-activated kinase 1 and MAP3K7-binding protein 1 isoform X2 [K04403]
TAB2 (102413796): TGF-beta-activated kinase 1 and MAP3K7-binding protein 2 isoform X1 [K04404]
MAP3K7 (102415113): mitogen-activated protein kinase kinase kinase 7 isoform X4 [K04427; EC 2.7.11.25]
MAP2K4 (102395178): dual specificity mitogen-activated protein kinase kinase 4 isoform X4 [K04430; EC 2.7.12.2]
MAP2K7 (102404881): dual specificity mitogen-activated protein kinase kinase 7 isoform X2 [K04431; EC 2.7.12.2]
MAP2K3 (102391709): dual specificity mitogen-activated protein kinase kinase 3 isoform X1 [K04432; EC 2.7.12.2]
MAP2K6 (102403288): dual specificity mitogen-activated protein kinase kinase 6 isoform X1 [K04433; EC 2.7.12.2]
MAPK8 (102393434): mitogen-activated protein kinase 8 isoform X2 [K04440; EC 2.7.11.24]
MAPK10 (102396572): mitogen-activated protein kinase 10 isoform X2 [K04440; EC 2.7.11.24]
MAPK9 (102403452): mitogen-activated protein kinase 9 isoform X5 [K04440; EC 2.7.11.24]
MAPK14 (102397149): mitogen-activated protein kinase 14 isoform X4 [K04441; EC 2.7.11.24]
MAPK13 (102397694): mitogen-activated protein kinase 13 isoform X1 [K04441; EC 2.7.11.24]
MAPK12 (102409665): mitogen-activated protein kinase 12 isoform X3 [K04441; EC 2.7.11.24]
JUN (102405224): transcription factor AP-1 [K04448]
TP53 (102402069): cellular tumor antigen p53 isoform X1 [K04451]
AKT3 (102391021): RAC-gamma serine/threonine-protein kinase isoform X4 [K04456; EC 2.7.11.1]
AKT1 (102397969): RAC-alpha serine/threonine-protein kinase isoform X1 [K04456; EC 2.7.11.1]
AKT2 (102398761): RAC-beta serine/threonine-protein kinase [K04456; EC 2.7.11.1]
MAP3K14 (102397755): mitogen-activated protein kinase kinase kinase 14 [K04466; EC 2.7.11.25]
CHUK (102399613): inhibitor of nuclear factor kappa-B kinase subunit alpha isoform X3 [K04467; EC 2.7.11.10]
NFKB2 (102408345): nuclear factor NF-kappa-B p100 subunit isoform X1 [K04469]
CCND1 (102411133): G1/S-specific cyclin-D1 [K04503]
STAT3 (102414888): signal transducer and activator of transcription 3 isoform X1 [K04692]
IRF9 (102395411): interferon regulatory factor 9 isoform X1 [K04693]
BID (102399521): BH3-interacting domain death agonist isoform X1 [K04726]
MYD88 (123465262): myeloid differentiation primary response protein MyD88 isoform X1 [K04729]
IRAK1 (102396505): interleukin-1 receptor-associated kinase 1 isoform X1 [K04730; EC 2.7.11.1]
IRAK4 (102402933): interleukin-1 receptor-associated kinase 4 isoform X1 [K04733; EC 2.7.11.1]
NFKBIA (102412626): NF-kappa-B inhibitor alpha [K04734]
RELA (102397938): transcription factor P65 [K04735]
IFNAR1 (102394317): interferon alpha/beta receptor 1 [K05130]
IFNAR2 (102394946): interferon alpha/beta receptor 2 isoform X1 [K05131]
IL6 (102415101): interleukin-6 isoform X1 [K05405]
TBK1 (102403644): serine/threonine-protein kinase TBK1 isoform X1 [K05410; EC 2.7.11.10]
IRF3 (102396674): interferon regulatory factor 3 isoform X1 [K05411]
102393701: interferon alpha [K05414]
102393818: interferon alpha [K05414]
102402789: interferon alpha [K05414]
102414434: interferon alpha [K05414]
102415114: interferon alpha [K05414]
102416204: interferon alpha [K05414]
112577736: interferon alpha [K05414]
112583541: interferon alpha [K05414]
112583544: interferon alpha [K05414]
112583545: interferon alpha [K05414]
112583546: interferon alpha [K05414]
112583548: interferon alpha [K05414]
112583867: interferon alpha [K05414]
112583876: interferon alpha [K05414]
112583880: interferon alpha [K05414]
102402056: interferon beta [K05415]
102402367: interferon beta [K05415]
102402697: interferon beta [K05415]
102408434: interferon beta [K05415]
112583883: interferon beta [K05415]
112583884: interferon beta [K05415]
112583885: interferon beta [K05415]
112583886: interferon beta [K05415]
123332785: interferon beta [K05415]
123465588: interferon beta [K05415]
123465589: interferon beta [K05415]
TAP1 (102391940): antigen peptide transporter 1 isoform X1 [K05653; EC 7.4.2.14]
TAP2 (102391047): antigen peptide transporter 2 [K05654; EC 7.4.2.14]
ITGAL (102412430): integrin alpha-L isoform X1 [K05718]
LYN (102394691): tyrosine-protein kinase Lyn isoform X2 [K05854; EC 2.7.10.2]
SYK (102412306): tyrosine-protein kinase SYK isoform X2 [K05855; EC 2.7.10.2]
PLCG2 (102396307): 1-phosphatidylinositol 4,5-bisphosphate phosphodiesterase gamma-2 [K05859; EC 3.1.4.11]
NFKBIE (102390146): NF-kappa-B inhibitor epsilon [K05872]
RBPJ (102415975): recombining binding protein suppressor of hairless isoform X2 [K06053]
RBPJL (123464875): recombining binding protein suppressor of hairless-like protein [K06053]
HES1 (102389836): transcription factor HES-1 [K06054]
SNW1 (102398571): SNW domain-containing protein 1 [K06063]
NCOR2 (102399862): nuclear receptor corepressor 2 isoform X7 [K06065]
CIRSR (102403161): CBF1 interacting corepressor [K06066]
HDAC2 (102400806): histone deacetylase 2 [K06067; EC 3.5.1.98]
HDAC1 (102407100): histone deacetylase 1 isoform X1 [K06067; EC 3.5.1.98]
CD44 (102404126): CD44 antigen isoform X19 [K06256]
CD3D (102390133): T-cell surface glycoprotein CD3 delta chain [K06450]
CD3E (102390460): T-cell surface glycoprotein CD3 epsilon chain [K06451]
CD3G (102388922): T-cell surface glycoprotein CD3 gamma chain [K06452]
CD247 (102411485): T-cell surface glycoprotein CD3 zeta chain precursor [K06453]
CD19 (102414636): B-lymphocyte antigen CD19 isoform X3 [K06465]
FCER2 (102408244): low affinity immunoglobulin epsilon Fc receptor [K06468]
ICAM1 (102412516): intercellular adhesion molecule 1 isoform X1 [K06490]
CD58 (102404634): lymphocyte function-associated antigen 3 isoform X1 [K06492]
RB1 (102400134): retinoblastoma-associated protein [K06618]
E2F3 (102394305): transcription factor E2F3 isoform X1 [K06620]
CDKN1B (102406138): cyclin-dependent kinase inhibitor 1B [K06624]
CDKN1A (102403077): cyclin-dependent kinase inhibitor 1 [K06625]
CCNE1 (102389005): G1/S-specific cyclin-E1 isoform X1 [K06626]
CCNE2 (102390852): G1/S-specific cyclin-E2 [K06626]
CCNA2 (102398715): cyclin-A2 [K06627]
CCNA1 (102408087): cyclin-A1 [K06627]
MDM2 (102401535): E3 ubiquitin-protein ligase Mdm2 isoform X2 [K06643; EC 2.3.2.27]
ADRM1 (102412438): proteasomal ubiquitin receptor ADRM1 isoform X1 [K06691]
102390435: BOLA class I histocompatibility antigen, alpha chain BL3-6 isoform X1 [K06751]
102392615: H-2 class I histocompatibility antigen, Q10 alpha chain isoform X1 [K06751]
102393680: BOLA class I histocompatibility antigen, alpha chain BL3-7 [K06751]
102394332: BOLA class I histocompatibility antigen, alpha chain BL3-6 [K06751]
102394968: BOLA class I histocompatibility antigen, alpha chain BL3-7 isoform X1 [K06751]
102398125: BOLA class I histocompatibility antigen, alpha chain BL3-7 isoform X2 [K06751]
102402481: BOLA class I histocompatibility antigen, alpha chain BL3-7 isoform X1 [K06751]
102406719: LOW QUALITY PROTEIN: BOLA class I histocompatibility antigen, alpha chain BL3-7-like [K06751]
102410916: BOLA class I histocompatibility antigen, alpha chain BL3-7 isoform X3 [K06751]
102412126: BOLA class I histocompatibility antigen, alpha chain BL3-7-like [K06751]
102412769: BOLA class I histocompatibility antigen, alpha chain BL3-7 isoform X3 [K06751]
102413969: LOW QUALITY PROTEIN: BOLA class I histocompatibility antigen, alpha chain BL3-7 [K06751]
102389065: DLA class II histocompatibility antigen, DR-1 beta chain isoform X2 [K06752]
102389605: SLA class II histocompatibility antigen, DQ haplotype D alpha chain [K06752]
102389936: rano class II histocompatibility antigen, A beta chain isoform X1 [K06752]
102390270: HLA class II histocompatibility antigen, DO beta chain isoform X1 [K06752]
102392808: HLA class II histocompatibility antigen, DM beta chain [K06752]
102393133: HLA class II histocompatibility antigen, DM alpha chain [K06752]
102394631: HLA class II histocompatibility antigen, DO alpha chain isoform X1 [K06752]
102407601: mamu class II histocompatibility antigen, DR alpha chain-like [K06752]
102408905: DLA class II histocompatibility antigen, DR-1 beta chain [K06752]
102409438: SLA class II histocompatibility antigen, DQ haplotype D alpha chain [K06752]
102409778: boLa class II histocompatibility antigen, DQB*0101 beta chain isoform X2 [K06752]
112578753: H-2 class II histocompatibility antigen, E-S beta chain [K06752]
112582609: immunoglobulin heavy chain [K06856]
112582664: immunoglobulin heavy chain [K06856]
IKBKB (102398886): inhibitor of nuclear factor kappa-B kinase subunit beta isoform X1 [K07209; EC 2.7.11.10]
IKBKG (102394706): NF-kappa-B essential modulator isoform X6 [K07210]
IKBKE (102398659): inhibitor of nuclear factor kappa-B kinase subunit epsilon isoform X4 [K07211; EC 2.7.11.10]
BTK (102397606): tyrosine-protein kinase BTK isoform X1 [K07370; EC 2.7.10.2]
BLNK (102392248): B-cell linker protein isoform X2 [K07371]
VIM (102389075): vimentin [K07606]
112587745: beta-2-microglobulin [K08055]
112587746: beta-2-microglobulin [K08055]
PDIA3 (102408568): protein disulfide-isomerase A3 [K08056; EC 5.3.4.1]
102398705: calreticulin [K08057]
102399346: calreticulin [K08057]
CALR (102413610): calreticulin [K08057]
TAPBP (102399943): TAP binding protein (tapasin) [K08058]
102391189: cytochrome c [K08738]
112581627: cytochrome c [K08738]
RELB (102392246): transcription factor RelB isoform X3 [K09253]
RUNX3 (102396459): runt-related transcription factor 3 isoform X1 [K09279]
E2F2 (102403332): transcription factor E2F2 [K09389]
TRAF5 (102413198): TNF receptor-associated factor 5 [K09849]
DDB2 (102390671): DNA damage-binding protein 2 isoform X4 [K10140]
CCND2 (102410004): G1/S-specific cyclin-D2 [K10151]
CCND3 (102412107): G1/S-specific cyclin-D3 isoform X1 [K10152]
TLR2 (102397791): toll-like receptor 2 isoform X1 [K10159]
NEDD4 (102409374): E3 ubiquitin-protein ligase NEDD4 isoform X2 [K10591; EC 2.3.2.26]
102388997: T cell receptor alpha chain V region [K10784]
JAK1 (102405285): tyrosine-protein kinase JAK1 [K11217; EC 2.7.10.2]
JAK3 (102400750): tyrosine-protein kinase JAK3 isoform X1 [K11218; EC 2.7.10.2]
TYK2 (102402213): non-receptor tyrosine-protein kinase TYK2 isoform X1 [K11219; EC 2.7.10.2]
STAT1 (102415500): signal transducer and activator of transcription 1-alpha/beta isoform X2 [K11220]
STAT2 (102414314): signal transducer and activator of transcription 2 isoform X2 [K11221]
SIN3A (102408660): paired amphipathic helix protein Sin3a [K11644]
USP7 (102408990): ubiquitin carboxyl-terminal hydrolase 7 [K11838; EC 3.4.19.12]
TNFAIP3 (102412133): tumor necrosis factor alpha-induced protein 3 isoform X2 [K11859; EC 3.4.19.12]
ISG15 (102401758): ubiquitin-like protein ISG15 [K12159]
RIGI (102390873): antiviral innate immune response receptor RIG-I [K12646; EC 5.6.2.6]
MAVS (102409463): mitochondrial antiviral-signaling protein isoform X5 [K12648]
CXCL10 (102415013): C-X-C motif chemokine 10 [K12671]
BAK1 (102403948): bcl-2 homologous antagonist/killer [K14021]
102407094: 2'-5'-oligoadenylate synthetase [K14216; EC 2.7.7.84]
102408391: 2'-5'-oligoadenylate synthetase [K14216; EC 2.7.7.84]
EIF2AK2 (102391649): interferon-induced, double-stranded RNA-activated protein kinase isoform X2 [K16195; EC 2.7.11.1]
BCL2L11 (102414387): bcl-2-like protein 11 isoform X2 [K16341]
E2F1 (123464883): transcription factor E2F1 [K17454]
SAP30L (102389944): histone deacetylase complex subunit SAP30L isoform X2 [K19202]
SAP30 (102394913): histone deacetylase complex subunit SAP30 isoform X2 [K19202]
TAPBPL (102402080): tapasin-related protein isoform X1 [K28445]

This pathway is Epstein-Barr virus infection - Bubalus bubalis (water buffalo).
KEGG pathway bbub05169
Class: Human Diseases > Infectious disease: viral
